One subsystem of EMBL GEMs Hydrobacter penzbergensis DSM 25353, a genome-scale metabolic model of Hydrobacter penzbergensis DSM 25353: 17 reactions and 11 genes.
The model file names no subsystems; reactions are grouped by the subsystem or pathway that their identifiers have in BiGG, VMH, KEGG or MetaCyc, so a group may be only a fragment of its pathway.

reaction | equation | compartment | EC | gene rule | PMID
3-hydroxyisobutyryl-CoA hydrolase | H2O + (S)-3-Hydroxyisobutyryl-CoA → Coenzyme A + H+ + 3-Hydroxy-2-methylpropanoate | cytosol | 3.1.2.4 | - | -
Acetolactate synthase | H+ + 2 Pyruvate → (S)-2-Acetolactate + CO2 | cytosol | 2.2.1.6 | WP_092726352.1 and WP_092726354.1 | -
Ketol-acid reductoisomerase (2,3-dihydroxy-3-methylbutanoate) | (R)-2,3-Dihydroxy-3-methylbutanoate + Nicotinamide adenine dinucleotide phosphate ⇌ (S)-2-Acetolactate + H+ + Nicotinamide adenine dinucleotide phosphate - reduced | cytosol | 1.1.1.86 | - | -
Acyl CoA dehydrogenase  isobutyryl CoA | O2 + 2 Isobutyryl-CoA → 2 H2O + 2 2-Methylprop-2-enoyl-CoA | cytosol | 1.3.99.2 | WP_092723462.1 or WP_092723675.1 | -
Dihydroxy-acid dehydratase (2,3-dihydroxy-3-methylbutanoate) | (R)-2,3-Dihydroxy-3-methylbutanoate → 3-Methyl-2-oxobutanoate + H2O | cytosol | 4.2.1.9 | WP_092726356.1 | -
2-isopropylmalate synthase | 3-Methyl-2-oxobutanoate + Acetyl-CoA + H2O → 3-Carboxy-3-hydroxy-4-methylpentanoate + Coenzyme A + H+ | cytosol | 2.3.3.13 | WP_092726367.1 | -
2-isopropylmalate hydratase | 2-Isopropylmaleate + H2O ⇌ 3-Carboxy-3-hydroxy-4-methylpentanoate | cytosol | 4.2.1.33 | WP_092726365.1 or (WP_092726361.1 and WP_092726365.1) | -
Valine transaminase | 2-Oxoglutarate + L-Valine ⇌ 3-Methyl-2-oxobutanoate + L-Glutamate | cytosol | 2.6.1.6 | WP_092727003.1 | -
Isoleucine transaminase | 2-Oxoglutarate + L-Isoleucine ⇌ (S)-3-Methyl-2-oxopentanoate + L-Glutamate | cytosol | 2.6.1.42 | WP_092727003.1 | -
Leucine transaminase | 2-Oxoglutarate + L-Leucine ⇌ 4-Methyl-2-oxopentanoate + L-Glutamate | cytosol | 2.6.1.67 | WP_092727003.1 | -
3-isopropylmalate dehydrogenase | 3-Carboxy-2-hydroxy-4-methylpentanoate + Nicotinamide adenine dinucleotide → 3-Carboxy-4-methyl-2-oxopentanoate + H+ + Nicotinamide adenine dinucleotide - reduced | cytosol | 1.1.1.85 | WP_092726358.1 | -
2-Oxo-4-methyl-3-carboxypentanoate decarboxylation | 3-Carboxy-4-methyl-2-oxopentanoate + H+ → 4-Methyl-2-oxopentanoate + CO2 | cytosol | 1.1.1.85 | none (spontaneous) | -
3-isopropylmalate dehydratase | 3-Carboxy-2-hydroxy-4-methylpentanoate ⇌ 2-Isopropylmaleate + H2O | cytosol | 4.2.1.33 | WP_092726365.1 or (WP_092726361.1 and WP_092726365.1) | -
L-threonine deaminase | L-Threonine → 2-Oxobutanoate + Ammonium | cytosol | 4.3.1.19 | WP_092726348.1 | -
2-aceto-2-hydroxybutanoate synthase | 2-Oxobutanoate + H+ + Pyruvate → (S)-2-Aceto-2-hydroxybutanoate + CO2 | cytosol | 2.2.1.6 | WP_092726352.1 and WP_092726354.1 | -
Ketol-acid reductoisomerase (2-Acetolactate) | (S)-2-Aceto-2-hydroxybutanoate + H+ + Nicotinamide adenine dinucleotide phosphate - reduced ⇌ (R)-2,3-Dihydroxy-3-methylpentanoate + Nicotinamide adenine dinucleotide phosphate | cytosol | 1.1.1.86 | - | -
Dihydroxy-acid dehydratase (2,3-dihydroxy-3-methylpentanoate) | (R)-2,3-Dihydroxy-3-methylpentanoate → (S)-3-Methyl-2-oxopentanoate + H2O | cytosol | 4.2.1.9 | WP_092726356.1 | -

Genes: WP_092726352.1, WP_092726354.1, WP_092723462.1, WP_092723675.1, WP_092726356.1, WP_092727003.1, WP_092726358.1, WP_092726365.1, WP_092726361.1, WP_092726367.1, WP_092726348.1

Subsystem: Valine, leucine, and isoleucine metabolism